One subsystem of AGORA2 Capnocytophaga leadbetteri DSM 22902, a genome-scale metabolic model of Capnocytophaga leadbetteri DSM 22902, version 2.01: 11 reactions and 12 genes.

1. Deoxyribokinase, EC 2.7.1.15
   ATP + 2-deoxy-D-ribose -> 2-deoxy-D-ribose 5-phosphate(2-) + ADP + H+  (cytosol)
   Genes: C8P65_RS05400

2. 2-Deoxy-D-ribose-5-phosphate acetaldehyde-lyase, EC 4.1.2.4
   2-deoxy-D-ribose 5-phosphate(2-) <-> Acetaldehyde + Glyceraldehyde 3-phosphate  (cytosol)
   Genes: deoC [C8P65_RS04690]

3. Transaldolase, EC 2.2.1.2
   Glyceraldehyde 3-phosphate + Sedoheptulose 7-phosphate <-> D-Erythrose 4-phosphate + D-Fructose 6-phosphate  (cytosol)
   Genes: fsa [C8P65_RS00815]

4. Sedoheptulose 1,7-bisphosphate D-glyceraldehyde-3-phosphate-lyase, EC 4.1.2.13
   Sedoheptulose 1,7-bisphosphate <-> Dihydroxyacetone phosphate + D-Erythrose 4-phosphate  (cytosol)
   Genes: (fbaA [C8P65_RS11280] or C8P65_RS00785) or C8P65_RS11620

5. Transketolase, EC 2.2.1.1
   D-Erythrose 4-phosphate + D-xylulose 5-phosphate(2-) <-> D-Fructose 6-phosphate + Glyceraldehyde 3-phosphate  (cytosol)
   Genes: C8P65_RS08615 or C8P65_RS07700

6. Transketolase, EC 2.2.1.1
   alpha-D-Ribose 5-phosphate + D-xylulose 5-phosphate(2-) <-> Glyceraldehyde 3-phosphate + Sedoheptulose 7-phosphate  (cytosol)
   Genes: C8P65_RS08615 or C8P65_RS07700

7. ATPSedoheptulose 7-phosphate 1-phosphotransferase, EC 2.7.1.11
   ATP + Sedoheptulose 7-phosphate -> ADP + H+ + Sedoheptulose 1,7-bisphosphate  (cytosol)
   Genes: pfkA [C8P65_RS02915]

8. Ribokinase, EC 2.7.1.15
   ATP + D-ribose -> ADP + H+ + alpha-D-Ribose 5-phosphate  (cytosol)
   Genes: C8P65_RS05400

9. Phosphoribosylpyrophosphate Synthetase, EC 2.7.6.1
   ATP + alpha-D-Ribose 5-phosphate <-> AMP + H+ + 5-Phospho-alpha-D-ribose 1-diphosphate  (cytosol)
   Genes: C8P65_RS08285

10. Ribose-5-Phosphate Isomerase, EC 5.3.1.6
   alpha-D-Ribose 5-phosphate <-> D-ribulose 5-phosphate(2-)  (cytosol)
   Genes: rpiB [C8P65_RS05150]

11. Ribulose 5-Phosphate 3-Epimerase, EC 5.1.3.1
   D-ribulose 5-phosphate(2-) <-> D-xylulose 5-phosphate(2-)  (cytosol)
   Genes: rpe [C8P65_RS04450]

Genes: C8P65_RS05400, deoC, fbaA, C8P65_RS00785, C8P65_RS11620, pfkA, C8P65_RS08285, rpe, rpiB, fsa, C8P65_RS08615, C8P65_RS07700

Subsystem: Pentose phosphate pathway